oleate beta-oxidation (isomerase-dependent, yeast) in Zymoseptoria brevis
Subsystem of Zymoseptoria_brevis_gca_000966595.ASM96659v1-M-810.5470989025537 (icakin/zt-temperature-prothioconazole), a genome-scale metabolic model of Zymoseptoria brevis. It holds 23 reactions and 2 genes.
The model file names no subsystems; reactions are grouped by the subsystem or pathway that their identifiers have in BiGG, VMH, KEGG or MetaCyc, so a group may be only a fragment of its pathway.

1. Delta3-Delta2-enoyl-CoA isomerase (5.3.3.8)
   (2E,5Z)-octadienoyl-CoA ⇌ (3E,5Z)-octadienoyl-CoA  (peroxisome)
   Genes: KJX96106 or KJX98562

2. Delta3-Delta2-enoyl-CoA isomerase (5.3.3.8)
   (3E,5Z)-octadienoyl-CoA ⇌ (2E,4Z)-octadienoyl-CoA  (peroxisome)
   Genes: KJX96106 or KJX98562

3. Delta3-Delta2-enoyl-CoA isomerase (5.3.3.8)
   (3E,7Z)-decadienoyl-CoA ⇌ (2E,7Z)-decadienoyl-CoA  (mitochondrion)
   Genes: KJX96106 or KJX98562

4. Delta3-Delta2-enoyl-CoA isomerase (5.3.3.8)
   (3E,7Z)-decadienoyl-CoA ⇌ (2E,7Z)-decadienoyl-CoA  (peroxisome)
   Genes: KJX96106 or KJX98562

5. Delta3-Delta2-enoyl-CoA isomerase (5.3.3.8)
   (3Z)-decenoyl-CoA ⇌ (2E)-decenoyl-CoA  (mitochondrion)
   Genes: KJX96106 or KJX98562

6. Delta3-Delta2-enoyl-CoA isomerase (5.3.3.8)
   (3E)-decenoyl-CoA ⇌ (2E)-decenoyl-CoA  (mitochondrion)
   Genes: KJX96106 or KJX98562

7. 3-cis-Dodecenoyl-CoA delta3-cis-delta2-trans-isomerase (5.3.3.8)
   (3E)-dodecenoyl-CoA ⇌ (2E)-dodecenoyl-CoA  (peroxisome)
   Genes: KJX96106 or KJX98562

8. Delta3-Delta2-enoyl-CoA isomerase (5.3.3.8)
   (3E,8Z)-tetradecadienoyl-CoA ⇌ (2E,8Z)-tetradecadienoyl-CoA  (peroxisome)
   Genes: KJX96106 or KJX98562

9. Delta3-Delta2-enoyl-CoA isomerase (5.3.3.8)
   (3Z,6Z)-dodecadienoyl-CoA ⇌ (2E,6Z)-dodecadienoyl-CoA  (mitochondrion)
   Genes: KJX96106 or KJX98562

10. Delta3-Delta2-enoyl-CoA isomerase (5.3.3.8)
   (2E,5Z,8Z)-tetradecatrienoyl-CoA ⇌ (3E,5Z,8Z)-tetradecatrienoyl-CoA  (peroxisome)
   Genes: KJX96106 or KJX98562

11. Delta3-Delta2-enoyl-CoA isomerase (5.3.3.8)
   (3E,5Z,8Z)-tetradecatrienoyl-CoA ⇌ (2E,4Z,8Z)-tetradecatrienoyl-CoA  (peroxisome)
   Genes: KJX96106 or KJX98562

12. Delta3-Delta2-enoyl-CoA isomerase (5.3.3.8)
   (2E,5Z)-dodecadienoyl-CoA ⇌ (3E,5Z)-dodecadienoyl-CoA  (peroxisome)
   Genes: KJX96106 or KJX98562

13. Delta3-Delta2-enoyl-CoA isomerase (5.3.3.8)
   (3E,5Z)-dodecadienoyl-CoA ⇌ (2E,4Z)-dodecadienoyl-CoA  (peroxisome)
   Genes: KJX96106 or KJX98562

14. Delta3-Delta2-enoyl-CoA isomerase (5.3.3.8)
   (3Z,6Z,9Z)-dodecatrienoyl-CoA ⇌ (2E,6Z,9Z)-dodecatrienoyl-CoA  (mitochondrion)
   Genes: KJX96106 or KJX98562

15. Delta3-Delta2-enoyl-CoA isomerase (5.3.3.8)
   (3Z)-hexenoyl-CoA ⇌ (2E)-hexenoyl-CoA  (mitochondrion)
   Genes: KJX96106 or KJX98562

16. Delta3-Delta2-enoyl-CoA isomerase (5.3.3.8)
   (3Z)-octenoyl-CoA ⇌ (2E)-octenoyl-CoA  (mitochondrion)
   Genes: KJX96106 or KJX98562

17. Delta3-Delta2-enoyl-CoA isomerase (5.3.3.8)
   (3Z)-octenoyl-CoA ⇌ (2E)-octenoyl-CoA  (peroxisome)
   Genes: KJX96106 or KJX98562

18. Delta3-Delta2-enoyl-CoA isomerase (5.3.3.8)
   (3E)-octenoyl-CoA ⇌ (2E)-octenoyl-CoA  (peroxisome)
   Genes: KJX96106 or KJX98562

19. Delta3-Delta2-enoyl-CoA isomerase (5.3.3.8)
   (2E,5Z,8Z,11Z)-tetradecatetraenoyl-CoA ⇌ (3E,5Z,8Z,11Z)-tetradecatetraenoyl-CoA + H+  (peroxisome)
   Genes: KJX96106 or KJX98562

20. Delta3-Delta2-enoyl-CoA isomerase (5.3.3.8)
   (3E,5Z,8Z,11Z)-tetradecatetraenoyl-CoA ⇌ (2E,4Z,8Z,11Z)-tetradecatetraenoyl-CoA  (peroxisome)
   Genes: KJX96106 or KJX98562

21. Delta3-Delta2-enoyl-CoA isomerase (5.3.3.8)
   (3E,8Z,11Z)-tetradecatrienoyl-CoA ⇌ (2E,8Z,11Z)-tetradecatrienoyl-CoA  (peroxisome)
   Genes: KJX96106 or KJX98562

22. Delta3-Delta2-enoyl-CoA isomerase (5.3.3.8)
   (3Z)-dodecenoyl-CoA ⇌ (2E)-dodecenoyl-CoA  (mitochondrion)
   Genes: KJX96106 or KJX98562

23. Delta3-Delta2-enoyl-CoA isomerase (5.3.3.8)
   (3E)-decenoyl-CoA ⇌ (2E)-decenoyl-CoA  (peroxisome)
   Genes: KJX96106 or KJX98562

Genes: KJX96106, KJX98562